Alx4
Organism: Mus musculus (translated from human by orthology)
Evidence: text mining, prediction, high-throughput screens or automatic expansion of pathway diagrams; not curated as such by hand
Identifier: O35137
Protein name: Homeobox protein aristaless-like 4

Text-mined or predicted regulation:
- Foxc1 (Forkhead box protein C1) induces transcription of Alx4 [GEREDB; PMID 14512019]
- Transcription factors without a cited paper, each regulates transcription of Alx4: Adnp, E2f6, Mafg, Prdm14, Znf24 [ReMap, DoRothEA confidence D]; Cebpa, Ctcf, E2f1, Egr1, Esr1, Fos, Foxa1, Hnf4a, Sox2, Stat1, Tp53, Znf263 [PAZAR, DoRothEA confidence D]; Ctbp2, Suz12, Tcf12 [ENCODE-proximal]; Lef1 [RegNetwork, TRED, DoRothEA confidence D]; Tfap2c [JASPAR, PAZAR, DoRothEA confidence C]